Organism: Humulus lupulus
Source: HopCyc enzyme list, placed on PMN pathways by enzyme name (computationally predicted pathway/genome database)

Reaction steps:
1. 2 acetyl-CoA <=> acetoacetyl-CoA + coenzyme A (EC 2.3.1.16, 2.3.1.9)
   enzyme: acetyl-CoA acetyltransferase, encoded by 002890F.G10, 001547F.G5, 001628F.G13, 000304F.G6, 000115F.G71, 000130F.G38, 005984F.G8, 003813F.G4, 000006F.G40, 000360F.G7, 001245F.G17, 001877F.G11, 002862F.G4, 004954F.G3, 000423F.G9, 003846F.G7, 001628F.G22, 007387F.G8, 002642F.G8, 000999F.G21, 000000F.G72, 000073F.G75, 000025F.G3, 004471F.G6, 001287F.G5, 001137F.G14, 000067F.G11, 000960F.G26, 002705F.G6, 006477F.G5, 001898F.G33, 000840F.G28, 000922F.G33, 001137F.G12, 000163F.G20, 001209F.G5, 000824F.G14, 001577F.G25, 000836F.G15, 000074F.G9, 002513F.G14, 005089F.G5, 001628F.G12, 001334F.G21, 000849F.G23, 001689F.G7, 007052F.G8, 001353F.G17, 007387F.G9, 006399F.G3, 000161F.G13, 004197F.G14, 000222F.G18, 003351F.G6, 001094F.G48, 005516F.G4, 000429F.G5, 001004F.G14
2. acetoacetyl-CoA + H2O + acetyl-CoA => H+ + coenzyme A + (S)-3-hydroxy-3-methylglutaryl-CoA (EC 2.3.3.10)
   enzyme: hydroxymethyl glutaryl-CoA synthase, encoded by 000440F.G37, 003471F.G3
3. 2 H+ + 2 NADPH + (S)-3-hydroxy-3-methylglutaryl-CoA <=> 2 NADP+ + coenzyme A + (R)-mevalonate (EC 1.1.1.34)
   enzyme: hydroxymethylglutaryl-CoA reductase, encoded by 000361F.G25, 008088F.G1, 000301F.G19, 000765F.G34, 003285F.G4, 003634F.G5, 000067F.G25, 004442F.G11, 002328F.G51, 002513F.G15, 001004F.G15, 000064F.G63, 003351F.G8, 002642F.G22, 000468F.G27, 003296F.G10, 005396F.G5, 008509F.G3, 000298F.G15, 001482F.G16, 002065F.G16, 001891F.G1, 000067F.G26, 003285F.G5, 005838F.G4, 000997F.G33, 003525F.G3, 002164F.G4, 007441F.G2, 003598F.G14, 000079F.G62, 001761F.G9, 000301F.G18, 000619F.G19, 000074F.G1, 000844F.G18, 001716F.G7, 000468F.G26, 000379F.G15, 001488F.G3, 002471F.G56, 004856F.G8
4. (R)-mevalonate + ATP <=> H+ + (R)-5-phosphomevalonate + ADP (EC 2.7.1.36)
   enzyme: mevalonate kinase, encoded by 000551F.G10, 000917F.G42, 000740F.G30
5. (R)-5-phosphomevalonate + ATP <=> (R)-mevalonate diphosphate + ADP (EC 2.7.4.2)
   enzyme: phosphomevalonate kinase, encoded by 001863F.G16, 006282F.G6, 008587F.G5, 000361F.G2, 001687F.G9, 005473F.G1, 006208F.G14, 000894F.G13, 003188F.G14, 001137F.G19, 000904F.G2, 005332F.G12, 000111F.G56, 001432F.G10, 003356F.G1, 003701F.G35, 010465F.G1, 001064F.G1, 003450F.G11, 000945F.G10, 000866F.G43, 002415F.G17, 003639F.G16, 002935F.G15, 006581F.G1, 000652F.G11, 005282F.G3, 006949F.G8, 002284F.G14, 003918F.G8, 003731F.G7, 002688F.G24, 006282F.G3, 004292F.G1, 001008F.G11, 000350F.G20, 007980F.G1, 002646F.G11, 000270F.G17, 001197F.G24, 001965F.G10, 000504F.G29, 001119F.G18, 008869F.G1, 000170F.G10, 002942F.G10, 000395F.G19, 001886F.G29, 002983F.G8, 000576F.G11, 004542F.G1, 001845F.G21, 004718F.G5, 000413F.G35, 000234F.G26, 002203F.G4, 000056F.G60, 004278F.G28, 005594F.G2
6. (R)-mevalonate diphosphate + ATP => phosphate + CO2 + 3-methylbut-3-en-1-yl diphosphate + ADP (EC 4.1.1.33)
   enzyme: diphosphomevalonate decarboxylase, encoded by 002942F.G11, 000290F.G9, 001633F.G15, 000369F.G5, 002134F.G6, 002057F.G3, 005306F.G6, 002274F.G23, 004315F.G14, 001083F.G15, 002892F.G2
7. 3-methylbut-3-en-1-yl diphosphate <=> prenyl diphosphate (EC 5.3.3.2)
   enzyme: isopentenyl-diphosphate Delta-isomerase, encoded by 001070F.G5, 001174F.G42, 001922F.G5

Genes (178): 002890F.G10, 001547F.G5, 001628F.G13, 000304F.G6, 000115F.G71, 000130F.G38, 005984F.G8, 003813F.G4, 000006F.G40, 000360F.G7, 001245F.G17, 001877F.G11, 002862F.G4, 004954F.G3, 000423F.G9, 003846F.G7, 001628F.G22, 007387F.G8, 002642F.G8, 000999F.G21, 000000F.G72, 000073F.G75, 000025F.G3, 004471F.G6, 001287F.G5, 001137F.G14, 000067F.G11, 000960F.G26, 002705F.G6, 006477F.G5, 001898F.G33, 000840F.G28, 000922F.G33, 001137F.G12, 000163F.G20, 001209F.G5, 000824F.G14, 001577F.G25, 000836F.G15, 000074F.G9, 002513F.G14, 005089F.G5, 001628F.G12, 001334F.G21, 000849F.G23, 001689F.G7, 007052F.G8, 001353F.G17, 007387F.G9, 006399F.G3, 000161F.G13, 004197F.G14, 000222F.G18, 003351F.G6, 001094F.G48, 005516F.G4, 000429F.G5, 001004F.G14, 000440F.G37, 003471F.G3, 000361F.G25, 008088F.G1, 000301F.G19, 000765F.G34, 003285F.G4, 003634F.G5, 000067F.G25, 004442F.G11, 002328F.G51, 002513F.G15, 001004F.G15, 000064F.G63, 003351F.G8, 002642F.G22, 000468F.G27, 003296F.G10, 005396F.G5, 008509F.G3, 000298F.G15, 001482F.G16, 002065F.G16, 001891F.G1, 000067F.G26, 003285F.G5, 005838F.G4, 000997F.G33, 003525F.G3, 002164F.G4, 007441F.G2, 003598F.G14, 000079F.G62, 001761F.G9, 000301F.G18, 000619F.G19, 000074F.G1, 000844F.G18, 001716F.G7, 000468F.G26, 000379F.G15, 001488F.G3, 002471F.G56, 004856F.G8, 000551F.G10, 000917F.G42, 000740F.G30, 001863F.G16, 006282F.G6, 008587F.G5, 000361F.G2, 001687F.G9, 005473F.G1, 006208F.G14, 000894F.G13, 003188F.G14, 001137F.G19, 000904F.G2, 005332F.G12, 000111F.G56, 001432F.G10, 003356F.G1, 003701F.G35, 010465F.G1, 001064F.G1, 003450F.G11, 000945F.G10, 000866F.G43, 002415F.G17, 003639F.G16, 002935F.G15, 006581F.G1, 000652F.G11, 005282F.G3, 006949F.G8, 002284F.G14, 003918F.G8, 003731F.G7, 002688F.G24, 006282F.G3, 004292F.G1, 001008F.G11, 000350F.G20, 007980F.G1, 002646F.G11, 000270F.G17, 001197F.G24, 001965F.G10, 000504F.G29, 001119F.G18, 008869F.G1, 000170F.G10, 002942F.G10, 000395F.G19, 001886F.G29, 002983F.G8, 000576F.G11, 004542F.G1, 001845F.G21, 004718F.G5, 000413F.G35, 000234F.G26, 002203F.G4, 000056F.G60, 004278F.G28, 005594F.G2, 002942F.G11, 000290F.G9, 001633F.G15, 000369F.G5, 002134F.G6, 002057F.G3, 005306F.G6, 002274F.G23, 004315F.G14, 001083F.G15, 002892F.G2, 001070F.G5, 001174F.G42, 001922F.G5

The pathway described above is: mevalonate pathway I

Identifier: PWY-922
Synonyms: isoprenoid pathway; MVA pathway; isopentenyl diphosphate biosynthesis; dimethylallyl diphosphate biosynthesis
Pathway class: Mevalonate Pathways
Part of: superpathway of geranylgeranyldiphosphate biosynthesis I (via mevalonate)
Linked pathways: 3-methylbut-3-en-1-yl diphosphate -> geranyl diphosphate biosynthesis; acetyl-CoA -> pyruvate decarboxylation to acetyl CoA; prenyl diphosphate -> trans, trans-farnesyl diphosphate biosynthesis; (2E,6E)-farnesyl diphosphate -> superpathway of ergosterol biosynthesis I
Evidence in the reference record: computational

Summary (from the reference record of this pathway):
General Information: The biosynthesis of 3-methylbut-3-en-1-yl diphosphate (IPP) occurs via two distinct routes: the mevalonate pathway I (MVA pathway, this pathway) and the methylerythritol phosphate pathway I (MEP pathway). In the former, IPP is synthesized from the condensation of three acetyl-CoA molecules; General background: The biosynthesis of isopentenyl pyrophosphate (IPP) occurs via two distinct routes: the mevalonate pathway (MVA pathway, this pathway) and the methylerythritol phosphate pathway I (MEP pathway) [PMID 10584331]. In the former, IPP is synthesized from the condensation of three acetyl-CoA molecules; in contrast the MEP pathway occurs via the condensation of pyruvate and D-glyceraldehyde 3-phosphate. For many years, the MVA pathway was considered to be the sole source of IPP in all living organisms, however, several inconsistencies led to the discovery of the MEP pathway in bacteria and plants. In the latter the MVA pathway is located in the cytosol whilst the MEP pathway is found in plastids [PMID 12735695]. In eukaryotic cells, the mevalonate pathway leads to phytosterol biosynthesis (plants), superpathway of ergosterol biosynthesis I and dolichols via the formation of farnesyl diphosphate (FPP). IPP from this pathway is also used to synthesize cytosolic geranylgeranyl diphosphate (GGPP) which is used (along with FPP) for the prenylation of proteins. In plants, the mevalonate pathway is also a source of isoprene units for the biosynthesis of a variety of terpenoids (cytokinins, brassinosteroids, sesquiterpenes, polyprenoids). However, the MVA pathway appears not to function independently from the MEP pathway but rather interacts through metabolic cross-talk [PMID 12736259]. About the pathway: This pathway described as mevalonat pathway displays the enzymatic steps that lead to mevalonate and the further conversion towards dimethylallyl pyrophosphate (DMPP) one of the crucial intermediates that give rise to several terpenoid and plant hormone pathways. Most of the enzymes characterized in Arabidopsis thaliana from this pathway have been demonstrated to be fully functional, largely through functional complementation of bacterial and yeast mutant strains. The first enzyme of the pathway, i.e. acetoacetyl (AcAc)-CoA thiolase (AACT; EC 2.3.1.9) that catalyzes the condensation of two acetyl-CoA to form acetoacetyl-CoA has not yet been identified in Arabidopsis. The following enzyme hydroxymethylglutaryl-CoA synthase (HMGS) catalyzes the formation of the thermodynamically favourable aldol condensation of one molecule of AcAc-CoA with acetyl-CoA to form one molecule of S-HMG-CoA [PMID 8566777]. The proposal that the conversion from acetyl-CoA to hydroxymethylglutaryl-CoA comprising two enzymatic steps is carried out by a single enzyme [PMID 1685759] [PMID 8123686] was not confirmed as the yeast mutant deficient in acetoacetyl-CoA thiolase could not be functionally complemented. The isolation and characterization of hydroxymethylglutaryl-CoA synthase from Brassica juncea indicates that those conversions are conducted by two independent proteins [PMID 15233626]. The last enzymatic step to form mevalonate is accomplished by hydroxymethylglutaryl-CoA (HMG-CoA) reductase, which are encoded in Arabidopsis by two genes HMG1 and HMG2 from which HMG1 forms two isoforms, HMGR1S and HMGR1L [PMID 10333388]. The enzyme is located within the Endoplasmatic Reticulum (ER) but has also been found within new and so far unidentified vesicular structures in the cytoplasm and within the vacuole of differentiated cotyledon cells [PMID 15618432]. The remaining steps towards DMPP comprise two phosphorylation steps to convert mevalonate to mevalonate-5-diphosphate [PMID 7958957] [PMID 10794536]. Following the ATP-dependent decarboxylation of mevalonate-5-diphosphate to generate isopentenyl-pyrophosphate (IPP) [PMID 10344201] the final enzyme of the pathway, isopentenyl-diphosphate delta-isomerase encoded by two genes (IPP1, IPP2) forms dimethylallyl pyrophosphate (DMPP) [PMID 9484444].
